Pathway: Vitamin digestion and absorption - Prionailurus viverrinus (fishing cat)
KEGG pathway pviv04977
Organism: Prionailurus viverrinus (fishing cat) (Eukaryotes > Animals > Mammals > Carnivora)
Derived from the reference map by orthology, which does not show that the pathway is active here.
Class: Organismal Systems > Digestive system

Vitamins are a diverse and chemically unrelated group of organic substances that share a common feature of being essential for normal health and well-being. They catalyze numerous biochemical reactions. Because humans and other mammals cannot synthesize these compounds (except for some synthesis of niacin), they must obtain them from exogenous sources via intestinal absorption. Vitamins are classified based on their solubility in water or fat. Most of the water-soluble vitamins are transported across the small intestinal membrane by carrier-mediated mechanisms, but vitamin B12, cobalamin, is transported by a receptor-mediated mechanism. Intestinal absorption of fat-soluble vitamins requires all of the processes needed for fat absorption. After digestion, these vitamins and the products of pancreatic hydrolysis of triglycerides (TG) are emulsified by bile salts to form mixed micelles which are taken up by intestinal enterocytes and incorporated into chylomicrons (CM). CM are then secreted into the lymphatic system, and finally moves into the plasma.

[Interactions and regulation (reference wiring, genes placed by orthology)]
* CUBN binds AMN.
* Cyanocobalamin/Methylcobalamin/Cobamide coenzyme binds the complex of CBLIF + CUBN.
* CBLIF binds Cyanocobalamin/Methylcobalamin/Cobamide coenzyme.
* CBLIF dissociates from Cyanocobalamin/Methylcobalamin/Cobamide coenzyme.
* Cyanocobalamin/Methylcobalamin/Cobamide coenzyme binds MMACHC.
* TCN2 binds Cyanocobalamin/Methylcobalamin/Cobamide coenzyme.
* Retinol binds RBP2.

[Genes]
* LRAT (125163642): phosphatidylcholine-retinol O-acyltransferase [K00678; EC 2.3.1.135]
* BTD (125175576): biotinidase [K01435; EC 3.5.1.12]
* ABCC1 (125154032): multidrug resistance-associated protein 1 isoform X1 [K05665; EC 7.6.2.3]
* ABCD4 (125168433): lysosomal cobalamin transporter ABCD4 isoform X1 [K05678; EC 7.6.2.8]
* APOA1 (125176537): apolipoprotein A-I [K08757]
* APOA4 (125176016): apolipoprotein A-IV [K08760]
* AWAT2 (125157831): diacylglycerol O-acyltransferase 2-like protein 4 [K11156; EC 2.3.1.75, 2.3.1.76]
* SCARB1 (125148720): scavenger receptor class B member 1 isoform X1 [K13885]
* PNLIP (125148015): pancreatic triacylglycerol lipase [K14073; EC 3.1.1.3]
* SLC5A6 (125161842): sodium-dependent multivitamin transporter [K14386]
* APOB (125162115): apolipoprotein B-100 [K14462]
* 125146981: glutamate carboxypeptidase II (folate hydrolase 1) [K14592; EC 3.4.17.21]
* SLC19A1 (125159048): reduced folate transporter isoform X1 [K14609]
* SLC19A2 (125155406): thiamine transporter 1 isoform X1 [K14610]
* SLC19A3 (125171521): thiamine transporter 2 [K14610]
* 125173078: thiamine transporter 2-like [K14610]
* SLC23A1 (125150528): solute carrier family 23 member 1 [K14611]
* 125160865: solute carrier family 23 member 1-like isoform X1 [K14611]
* SLC46A1 (125152080): proton-coupled folate transporter [K14613]
* CBLIF (125146623): gastric intrinsic factor [K14615]
* CUBN (125171082): cubilin [K14616]
* LMBRD1 (125165974): LMBR1 domain-containing protein 1 [K14617]
* MMACHC (125173178): cyanocobalamin reductase (cyanide-eliminating) / alkylcobalamin dealkylase [K14618; EC 1.16.1.6, 2.5.1.151]
* TCN2 (125149022): transcobalamin-2 [K14619]
* SLC52A3 (125162265): solute carrier family 52, riboflavin transporter, member 3 [K14620]
* PLB1 (125162342): phospholipase B1, membrane-associated isoform X1 [K14621; EC 3.1.1.4, 3.1.1.5]
* RBP2 (125175122): retinol binding protein 2 [K14622]
* AMN (125167485): protein amnionless isoform X1 [K18259]
